Organism: Mus musculus (translated from human by orthology)

Regulation collected from pathway and interaction resources:
Mdm2 (E3 ubiquitin-protein ligase Mdm2) inhibits [this gene product] [HINT, Lit-BM-17, SIGNOR; PMID 18951086, 20542919, 21988832, 23169665]
Signalling regulators without a cited paper, each activates [this gene product]: Eif5b, Eif6 [Wang]
Myc (Myc proto-oncogene protein) induces transcription of [this gene product] [DoRothEA-A, HTRI, HTRIdb, RegNetwork, TFactS, TRED, DoRothEA confidence A; PMID 11085504, 12747840]
Ar (Androgen receptor) regulates transcription of [this gene product] [HTRIdb; PMID 20610535]
Foxp3 (Forkhead box protein P3) regulates transcription of [this gene product] [HTRIdb; PMID 20554955]
Binding partners, no direction known: Hnrnpr [HPRD, SPIKE; PMID 16169070]; Rpl39 [HINT, Wang; PMID 23636399, 25901680, 25957688, 27665925, 29143818, 31080011, 31160784, 32268098, 32601485, 32669547, 32680882, 32687489, 33009412, 33479117, 35674491, 36259929, 36909531, 37020024, 37410842, 37491604, 37992713, 38227611, 38383785, 38383789]; Rpl39l [HINT, Wang; PMID 23636399, 25901680, 25957688, 27665925, 29143818, 31080011, 31160784, 32268098, 32601485, 32669547, 32680882, 32687489, 33009412, 33479117, 35674491, 36259929, 36909531, 37020024, 37410842, 37491604, 37992713, 38227611, 38383785, 38383789]; Rpl4 [HINT, Wang; PMID 23636399, 25901680, 25957688, 27665925, 29143818, 31080011, 31160784, 32268098, 32601485, 32669547, 32680882, 32687489, 33009412, 33479117, 35271311, 35674491, 36259929, 36909531, 37020024, 37410842, 37491604, 37992713, 38227611, 38383785, 38383789]; Rps16 [HINT, Wang; PMID 21376236, 35271311]

Target: Rpl26
Identifier: P61255
Protein name: Large ribosomal subunit protein uL24